Receptor: Ackr2
Organism: Rattus norvegicus
Protein name: Atypical chemokine receptor 2

Ligands in cell-cell communication lists:
Ccl11 (Eotaxin): listed by ConnectomeDB2025; inferred from the human pair; PMID 25297873, 9405404
Ccl12: listed by ConnectomeDB2025; inferred from the human pair; PMID 9405404
Ccl17 (C-C motif chemokine 17): listed by ConnectomeDB2025; inferred from the human pair; PMID 25297873
Ccl22: listed by ConnectomeDB2025; inferred from the human pair; PMID 25297873
Ccl28: listed by ConnectomeDB2025; inferred from the human pair; PMID 10781587
Ccl3 (C-C motif chemokine 3): listed by ConnectomeDB2025; inferred from the human pair; PMID 9405404
Ccl4 (C-C motif chemokine 4): listed by ConnectomeDB2025; inferred from the human pair; PMID 9405404
Ccl5 (C-C motif chemokine 5): listed by ConnectomeDB2025; inferred from the human pair; PMID 25297873, 9405404
Ccl7 (C-C motif chemokine 7): listed by ConnectomeDB2025; inferred from the human pair; PMID 9405404
Cxcl10 (C-X-C motif chemokine 10): listed by ConnectomeDB2025; inferred from the human pair; PMID 33801414